Glycerophospholipid metabolism in Weissella ceti

Class: Membrane lipid metabolism. Proteins placed by automatic annotation (unreviewed entries).

Member: glycerol-3-phosphate dehydrogenase [NAD(P)(+)] (EC 1.1.1.94); glycerol-3-phosphate dehydrogenase (NAD(+)) (EC 1.1.1.8). Genes: gpsA (WS74_0190, A0A075TUC1)
  sn-glycerol 3-phosphate + NAD(+) = dihydroxyacetone phosphate + NADH + H(+) [RHEA:11092]
  sn-glycerol 3-phosphate + NADP(+) = dihydroxyacetone phosphate + NADPH + H(+) [RHEA:11096]
